Organism: Occultella aeris. Proteins placed by automatic annotation (unreviewed entries).

Sub-pathway: L-ectoine from L-aspartate 4-semialdehyde
Step 1 of 3: diaminobutyrate--2-oxoglutarate transaminase (EC 2.6.1.76). Genes: ectB (HALOF300_00586, A0A7M4DEP6)
  L-2,4-diaminobutanoate + 2-oxoglutarate = L-aspartate 4-semialdehyde + L-glutamate [RHEA:11160]
Step 2 of 3: diaminobutyrate acetyltransferase (EC 2.3.1.178). Genes: ectA (HALOF300_00585, A0A7M4DEP5)
  L-2,4-diaminobutanoate + acetyl-CoA = (2S)-4-acetamido-2-aminobutanoate + CoA + H(+) [RHEA:16901]
Step 3 of 3: ectoine synthase (EC 4.2.1.108). Genes: ectC (HALOF300_00587, A0A7M4DEP7)
  (2S)-4-acetamido-2-aminobutanoate = L-ectoine + H2O [RHEA:17281]

Pathway: ectoine biosynthesis (amine and polyamine biosynthesis) in Occultella aeris.
